One subsystem of EMBL GEMs Nocardia farcinica NCTC11134, a genome-scale metabolic model of Nocardia farcinica NCTC11134: 17 reactions and 15 genes.
The model file names no subsystems; reactions are grouped by the subsystem or pathway that their identifiers have in BiGG, VMH, KEGG or MetaCyc, so a group may be only a fragment of its pathway.

- Glycolaldehyde + H2O + Nicotinamide adenine dinucleotide → Glycolate + 2 H+ + Nicotinamide adenine dinucleotide - reduced in the cytosol. Glycolaldehyde dehydrogenase (EC 1.2.1.21), encoded by WP_060590830.1 or WP_060594607.1 or WP_082668664.1.
- ATP + 2 Amino 4 hydroxy 6 hydroxymethyl 7 8 dihydropteridine → AMP + H+ + 2 Amino 4 hydroxy 6 hydroxymethyl 7 8 dihydropteridine diphosphate in the cytosol. 2-amino-4-hydroxy-6-hydroxymethyldihydropteridine diphosphokinase, encoded by WP_060593744.1.
- 4-Aminobenzoate + 2 Amino 4 hydroxy 6 hydroxymethyl 7 8 dihydropteridine diphosphate → Dihydropteroate + Diphosphate in the cytosol. Dihydropteroate synthase (EC 2.5.1.15), encoded by WP_050768204.1 or WP_060595142.1.
- 7,8-Dihydrofolate + Nicotinamide adenine dinucleotide phosphate ⇌ Nicotinamide adenine dinucleotide phosphate - reduced + Folate in the cytosol. Dihydrofolate reductase, no gene assigned.
- Nicotinamide adenine dinucleotide phosphate - reduced + Folate → 7,8-Dihydrofolate + Nicotinamide adenine dinucleotide phosphate in the cytosol. Folate reductase (EC 1.5.1.3), encoded by WP_060594333.1.
- 5-Formyltetrahydrofolate + H+ → H2O + 5,10-Methenyltetrahydrofolate in the cytosol. Aminomethyltransferase (EC 2.1.2.10), encoded by WP_060592582.1 or WP_060595125.1.
- H2O + 5,10-Methenyltetrahydrofolate ⇌ 10-Formyltetrahydrofolate + H+ in the cytosol. Methenyltetrahydrofolate cyclohydrolase (EC 3.5.4.9), encoded by WP_011209958.1 or WP_060590331.1.
- 10-Formyltetrahydrofolate + H2O → Formate + H+ + 5,6,7,8-Tetrahydrofolate in the cytosol. Formyltetrahydrofolate deformylase (EC 3.5.1.10), encoded by WP_011211739.1.
- ATP + Formate + 5,6,7,8-Tetrahydrofolate → 10-Formyltetrahydrofolate + ADP + Phosphate in the cytosol. Formate-tetrahydrofolate ligase (EC 6.3.4.3), encoded by WP_060590331.1.
- Glycine + Nicotinamide adenine dinucleotide + 5,6,7,8-Tetrahydrofolate → CO2 + 5,10-Methylenetetrahydrofolate + Nicotinamide adenine dinucleotide - reduced + Ammonium in the cytosol. Glycine Cleavage System (EC 2.1.2.10), encoded by WP_011209017.1.
- 5,10-Methylenetetrahydrofolate + Nicotinamide adenine dinucleotide phosphate ⇌ 5,10-Methenyltetrahydrofolate + Nicotinamide adenine dinucleotide phosphate - reduced in the cytosol. Methylenetetrahydrofolate dehydrogenase (NADP) (EC 1.5.1.5), encoded by WP_060590331.1.
- H2O + 5,10-Methenyltetrahydrofolate → 5-Formyltetrahydrofolate + H+ in the cytosol. Tetrahydrofolate aminomethyltransferase (EC 2.1.2.10), no gene assigned.
- 5-Formyltetrahydrofolate + ATP → ADP + 5,10-Methenyltetrahydrofolate + Phosphate in the cytosol. 5 formethyltetrahydrofolate cyclo ligase (EC 6.3.3.2), encoded by WP_060595125.1.
- 5,10-Methylenetetrahydrofolate + Nicotinamide adenine dinucleotide → 5,10-Methenyltetrahydrofolate + Nicotinamide adenine dinucleotide - reduced in the cytosol. Methylenetetrahydrofolate dehydrogenase  NAD (EC 1.5.1.15), encoded by WP_060590331.1 or WP_082668871.1.
- 2 H+ + 5,10-Methylenetetrahydrofolate + Nicotinamide adenine dinucleotide - reduced → 5-Methyltetrahydrofolate + Nicotinamide adenine dinucleotide in the cytosol. 5,10-methylenetetrahydrofolate reductase (NADH) (EC 1.5.1.20), encoded by WP_076574024.1.
- H+ + 5,10-Methylenetetrahydrofolate + Nicotinamide adenine dinucleotide - reduced → 5-Methyltetrahydrofolate + Nicotinamide adenine dinucleotide in the cytosol. 5,10-methylenetetrahydrofolate reductase (NADH) (EC 1.5.1.20), encoded by WP_076574024.1.
- 2 H+ + 5,10-Methylenetetrahydrofolate + Nicotinamide adenine dinucleotide phosphate - reduced → 5-Methyltetrahydrofolate + Nicotinamide adenine dinucleotide phosphate in the cytosol. 5 10 methylenetetrahydrofolatereductase  NADPH (EC 1.5.1.20), encoded by WP_076574024.1.

Subsystem: Folate Metabolism